D-alanine biosynthesis in Chitinophaga niastensis

Class: Amino-acid biosynthesis. Proteins placed by automatic annotation (unreviewed entries).

Sub-pathway: D-alanine from L-alanine
Step 1 of 1: alanine racemase (EC 5.1.1.1). Genes: CLV51_1011112 (A0A2P8HU81)
  L-alanine = D-alanine [RHEA:20249]
